A KEGG organism pathway
Organism: Citrobacter sp. TSA-1 (Prokaryotes > Bacteria > Enterobacteria > Citrobacter)
Derived from the reference map by orthology, which does not show that the pathway is active here.

[Reactions]
L-Arginine <=> D-Arginine (R00567, EC 5.1.1.10). Catalysed by amino-acid racemase: HF677_004375.
L-Alanine <=> D-Alanine (R00401, EC 5.1.1.1). Catalysed by alanine racemase: dadX (HF677_010385), alr (HF677_022020).
D-Alanine => D-Alanyl-D-alanine. ATP + 2 D-Alanine <=> ADP + Orthophosphate + D-Alanyl-D-alanine (R01150, EC 6.3.2.4). Catalysed by D-alanine-D-alanine ligase: ddlA (HF677_018060), HF677_019455.
L-Aspartate <=> D-Aspartate (R00491, EC 5.1.1.13). Catalysed by aspartate racemase: HF677_008290.
L-Glutamine <=> D-Glutamine (R00579, EC 5.1.1.10). Catalysed by amino-acid racemase: HF677_004375.
D-Glutamine => D-Glutamate. D-Glutamine + H2O <=> D-Glutamate + Ammonia (R01579, EC 3.5.1.2). Catalysed by glutaminase: glsB (HF677_011965), glsA (HF677_016195).
D-Glutamate => UDP-N-acetylmuramoyl-L-alanyl-D-glutamate. ATP + UDP-N-acetylmuramoyl-L-alanine + D-Glutamate <=> ADP + Orthophosphate + UDP-N-acetylmuramoyl-L-alanyl-D-glutamate (R02783, EC 6.3.2.9). Catalysed by UDP-N-acetylmuramoylalanine--D-glutamate ligase: murD (HF677_019475).
N-Acetyl-D-glutamate <=> N-Acetyl-L-glutamate (R13097, EC 5.1.1.25). Catalysed by L-Ala-D/L-Glu epimerase / N-acetyl-D-glutamate racemase: ycjG (HF677_011225).
L-Glutamate <=> D-Glutamate (R00260, EC 5.1.1.3). Catalysed by glutamate racemase: murI (HF677_022480).
L-Serine <=> D-Serine (R00589, EC 5.1.1.10). Catalysed by amino-acid racemase: HF677_004375.
D-Serine <=> Pyruvate. D-Serine <=> Pyruvate + Ammonia (R00221, EC 4.3.1.18). Catalysed by D-serine dehydratase: dsdA (HF677_000110).
L-Ornithine <=> D-Ornithine (R00672, EC 5.1.1.10). Catalysed by amino-acid racemase: HF677_004375.
D-Phenylalanine => Phenylpyruvate. D-Phenylalanine + H2O + Quinone <=> Phenylpyruvate + Ammonia + Hydroquinone (R01374, EC 1.4.5.1). Catalysed by D-amino-acid dehydrogenase: HF677_010380.
L-Cysteine <=> D-Cysteine (R00903, EC 5.1.1.10). Catalysed by amino-acid racemase: HF677_004375.
D-Cysteine => Pyruvate. D-Cysteine + H2O <=> Hydrogen sulfide + Ammonia + Pyruvate (R01874, EC 4.4.1.15). Catalysed by D-cysteine desulfhydrase: dcyD (HF677_009710).
LL-2,6-Diaminoheptanedioate <=> meso-2,6-Diaminoheptanedioate (R02735, EC 5.1.1.7). Catalysed by diaminopimelate epimerase: dapF (HF677_024480).
meso-2,6-Diaminoheptanedioate => L-Lysine. meso-2,6-Diaminoheptanedioate <=> L-Lysine + CO2 (R00451, EC 4.1.1.20). Catalysed by diaminopimelate decarboxylase: lysA (HF677_004385).
L-Lysine <=> D-Lysine (R00460, EC 5.1.1.10). Catalysed by amino-acid racemase: HF677_004375.

[Compounds on the reference map, across all species]
Pyruvate; L-Glutamate; 2-Oxoglutarate; Oxaloacetate; Glycine; L-Alanine; L-Lysine; L-Aspartate; L-Arginine; L-Glutamine; L-Serine; L-Methionine; L-Ornithine; L-Phenylalanine; Acetaldehyde; L-Cysteine; D-Alanine; Putrescine; L-Histidine; L-Proline; Phenylpyruvate; L-Threonine; D-Glutamate; D-Aspartate; 5-Aminopentanoate; 2,5-Dioxopentanoate; D-Ornithine; N-Acetyl-L-glutamate; LL-2,6-Diaminoheptanedioate; meso-2,6-Diaminoheptanedioate; UDP-N-acetylmuramoyl-L-alanyl-D-glutamate; D-Lysine; D-Serine; D-Proline; D-Arginine; D-Cysteine; D-Glutamine; D-Threonine; D-Methionine; D-Alanyl-D-alanine; 5-Amino-2-oxopentanoic acid; Hydroxyproline; 4-Methylthio-2-oxobutanoic acid; Bacitracin; Cadaverine; D-Lombricine; 5-Oxo-D-proline; D-Phenylalanine; N-Phospho-D-lombricine; 6-Amino-2-oxohexanoate; 2-Amino-4-oxopentanoic acid; cis-4-Hydroxy-D-proline; 1-Pyrroline-2-carboxylate; 5-Guanidino-2-oxopentanoate; 5-D-Glutamyl-D-glutamyl-peptide; (2R,4S)-2,4-Diaminopentanoate; O-D-Alanyl-poly(ribitol phosphate); 1-Pyrroline-4-hydroxy-2-carboxylate; D-Alanyl-alanyl-poly(glycerolphosphate); (2R,5S)-2,5-Diaminohexanoate; N-Acetyl-D-phenylalanine; 2-Amino-5-oxohexanoate; Linatine; 2-Oxo-4-hydroxy-5-aminovalerate; Pyrrole-2-carboxylate; D-Histidine; Staphylopine; (2S)-2-Amino-4-{[(1R)-1-carboxy-2-(1H-imidazol-4-yl)ethyl]amino}butanoate; N-Acetyl-D-glutamate

Name of this pathway: D-Amino acid metabolism - Citrobacter sp. TSA-1
KEGG pathway cib00470
Class: Metabolism > Metabolism of other amino acids

[Related pathways]
Glycolysis / Gluconeogenesis; Citrate cycle (TCA cycle); Alanine, aspartate and glutamate metabolism; Glycine, serine and threonine metabolism; Cysteine and methionine metabolism; Lysine biosynthesis; Lysine degradation; Arginine and proline metabolism; Histidine metabolism; Phenylalanine metabolism; Peptidoglycan biosynthesis; Pyruvate metabolism
